Organism: Solanum tuberosum
Source: MapMan bin assignment (Mercator4 v7, UniTato)

Genes assigned to this bin (3):
- Soltu.DM.10G020020
- Soltu.DM.10G022920
- Soltu.DM.09G001140

MapMan bin: Lipid metabolism > sphingolipid metabolism > complex sphingolipid biosynthesis > glycosylinositol phosphorylceramide (GIPC) biosynthesis > inositol phosphorylceramide synthase *(IPCS)
Identifier: 5.3.3.3.1
Parent bin: Lipid metabolism > sphingolipid metabolism > complex sphingolipid biosynthesis > glycosylinositol phosphorylceramide (GIPC) biosynthesis
